One subsystem of phaeogem Chrysoparadoxa australica, a genome-scale metabolic model of Chrysoparadoxa australica: 3 reactions and 6 genes.

- UDP-N-acetyl-α-D-glucosamine + Man3(GlcNAc)4-[protein] => a {β-D-GlcNAc-(1→2)-α-D-Man-(1→3)-[β-D-GlcNAc-(1→2)-α-D-Man-(1→6)]-[β-D-GlcNAc-(1→4)]-β-D-Man-(1→4)-β-D-GlcNAc-(1→4)-β-D-GlcNAc}-N-Asn-[protein] + UDP + H+ in the cytosol. 2.4.1.144-RXN, encoded by C_australica_Contig_204_12_1.
- UDP-N-acetyl-α-D-glucosamine + Man3(GlcNAc)4-[protein] => a {β-D-GlcNAc-(1→2)-[β-D-GlcNAc-(1→4)]-α-D-Man-(1→3)-[β-D-GlcNAc-(1→2)-α-D-Man-(1→6)]-β-D-Man-(1→4)-β-D-GlcNAc-(1→4)-β-D-GlcNAc}-N-Asn-[protein] + UDP + H+ in the cytosol. GnTIV, encoded by (C_australica_Contig_865_2_1 and C_australica_Contig_865_1_1) or (C_australica_Contig_1284_1_1) or (C_australica_Contig_156_9_2) or (C_australica_Contig_865_1_1).
- 4 UDP-α-D-galactose + a {β-D-GlcNAc-(1→2)-[β-D-GlcNAc-(1→4)]-α-D-Man-(1→3)-[β-D-GlcNAc-(1→2)-[β-D-GlcNAc-(1→6)]-α-D-Man-(1→6)]-β-D-Man-(1→4)-β-D-GlcNAc-(1→4)-β-D-GlcNAc}-N-Asn-[protein] => 4 UDP + a {β-D-Gal-(1→4)-β-D-GlcNAc-(1→2)-[β-D-Gal-(1→4)-β-D-GlcNAc-(1→4)]-α-D-Man-(1→3)-[β-D-Gal-(1→4)-β-D-GlcNAc-(1→2)-[β-D-Gal-(1→4)-β-D-GlcNAc-(1→6)]-α-D-Man-(1→6)]-β-D-Man-(1→4)-β-D-GlcNAc-(1→4)-β-D-GlcNAc}-N-Asn-[protein] + 4 H+ in the cytosol. RXN-19001, encoded by C_australica_Contig_1115_3_1.

Subsystem: complex N-linked glycan biosynthesis (vertebrates)